FMN biosynthesis in Herbiconiux ginsengi

Class: Cofactor biosynthesis. Proteins placed by automatic annotation (unreviewed entries).

Sub-pathway: FMN from riboflavin (ATP route)
Step 1 of 1: riboflavin kinase (EC 2.7.1.26); FAD synthase (EC 2.7.7.2). Genes: SAMN05216554_2247 (A0A1H3Q3D0)
  riboflavin + ATP = FMN + ADP + H(+) [RHEA:14357]
  FMN + ATP + H(+) = FAD + diphosphate [RHEA:17237]
